Protein translocation > nucleus > nucleocytoplasmic transport > nuclear pore complex (NPC) > inner ring > scaffold nucleoporin (NUP188)
Phyllostachys edulis, MapMan bin assignment (PLAZA 5.0)

Identifier: 23.5.1.1.2.2
Parent bin: Protein translocation > nucleus > nucleocytoplasmic transport > nuclear pore complex (NPC) > inner ring

Genes assigned to this bin (1):
- PH02Gene11246
